A KEGG organism pathway
Organism: Corynebacterium falsenii (Prokaryotes > Bacteria > Actinomycetota > Corynebacterium)
Genes are placed on KEGG's reference pathway by orthology. The organism may not use every step.

Reactions
  UDP-N-acetyl-alpha-D-glucosamine => UDP-N-acetyl-3-(1-carboxyvinyl)-D-glucosamine. Phosphoenolpyruvate + UDP-N-acetyl-alpha-D-glucosamine <=> UDP-N-acetyl-3-(1-carboxyvinyl)-D-glucosamine + Orthophosphate (R00660, EC 2.5.1.7). Catalysed by UDP-N-acetylglucosamine 1-carboxyvinyltransferase: CFAL_02400.
  UDP-N-acetyl-3-(1-carboxyvinyl)-D-glucosamine => UDP-N-acetylmuramate. UDP-N-acetylmuramate + NAD+ <=> UDP-N-acetyl-3-(1-carboxyvinyl)-D-glucosamine + NADH + H+ (R03191, EC 1.3.1.98). Catalysed by UDP-N-acetylmuramate dehydrogenase: CFAL_10695.
  UDP-N-acetylmuramate => UDP-N-acetylmuramoyl-L-alanine. ATP + UDP-N-acetylmuramate + L-Alanine <=> ADP + Orthophosphate + UDP-N-acetylmuramoyl-L-alanine (R03193, EC 6.3.2.8). Catalysed by UDP-N-acetylmuramate--alanine ligase: CFAL_04405.
  UDP-N-acetylmuramoyl-L-alanine => UDP-N-acetylmuramoyl-L-alanyl-D-glutamate. ATP + UDP-N-acetylmuramoyl-L-alanine + D-Glutamate <=> ADP + Orthophosphate + UDP-N-acetylmuramoyl-L-alanyl-D-glutamate (R02783, EC 6.3.2.9). Catalysed by UDP-N-acetylmuramoylalanine--D-glutamate ligase: CFAL_04390.
  UDP-N-acetylmuramoyl-L-alanyl-gamma-D-glutamyl-L-lysine + D-Alanyl-D-alanine => UDPMurNAc(oyl-L-Ala-D-gamma-Glu-L-Lys-D-Ala-D-Ala). ATP + UDP-N-acetylmuramoyl-L-alanyl-gamma-D-glutamyl-L-lysine + D-Alanyl-D-alanine <=> ADP + Orthophosphate + UDPMurNAc(oyl-L-Ala-D-gamma-Glu-L-Lys-D-Ala-D-Ala) (R04573, EC 6.3.2.10). Catalysed by UDP-N-acetylmuramoyl-tripeptide--D-alanyl-D-alanine ligase: CFAL_04380.
  UDPMurNAc(oyl-L-Ala-D-gamma-Glu-L-Lys-D-Ala-D-Ala) + di-trans,poly-cis-Undecaprenyl phosphate => MurAc(oyl-L-Ala-D-gamma-Glu-L-Lys-D-Ala-D-Ala)-diphospho-undecaprenol. UDPMurNAc(oyl-L-Ala-D-gamma-Glu-L-Lys-D-Ala-D-Ala) + di-trans,poly-cis-Undecaprenyl phosphate <=> UMP + MurAc(oyl-L-Ala-D-gamma-Glu-L-Lys-D-Ala-D-Ala)-diphospho-undecaprenol (R05629, EC 2.7.8.13). Catalysed by phospho-N-acetylmuramoyl-pentapeptide-transferase: CFAL_04385.
  MurAc(oyl-L-Ala-D-gamma-Glu-L-Lys-D-Ala-D-Ala)-diphospho-undecaprenol => Undecaprenyl-diphospho-N-acetylmuramoyl-(N-acetylglucosamine)-L-alanyl-gamma-D-glutamyl-L-lysyl-D-alanyl-D-alanine. MurAc(oyl-L-Ala-D-gamma-Glu-L-Lys-D-Ala-D-Ala)-diphospho-undecaprenol + UDP-N-acetyl-alpha-D-glucosamine <=> Undecaprenyl-diphospho-N-acetylmuramoyl-(N-acetylglucosamine)-L-alanyl-gamma-D-glutamyl-L-lysyl-D-alanyl-D-alanine + UDP (R05662, EC 2.4.1.227). Catalysed by UDP-N-acetylglucosamine--N-acetylmuramyl-(pentapeptide) pyrophosphoryl-undecaprenol N-acetylglucosamine transferase: CFAL_04400.
  Undecaprenyl-diphospho-N-acetylmuramoyl-(N-acetylglucosamine)-L-alanyl-gamma-D-glutamyl-L-lysyl-D-alanyl-D-alanine => Undecaprenyl-diphospho-N-acetylmuramoyl-(N-acetylglucosamine)-L-alanyl-D-isoglutaminyl-L-lysyl-D-alanyl-D-alanine. ATP + Undecaprenyl-diphospho-N-acetylmuramoyl-(N-acetylglucosamine)-L-alanyl-gamma-D-glutamyl-L-lysyl-D-alanyl-D-alanine + Ammonia <=> ADP + Orthophosphate + Undecaprenyl-diphospho-N-acetylmuramoyl-(N-acetylglucosamine)-L-alanyl-D-isoglutaminyl-L-lysyl-D-alanyl-D-alanine (R05030, EC 6.3.5.13). Catalysed by lipid II isoglutaminyl synthase (glutamine-hydrolysing): CFAL_11210; lipid II isoglutaminyl synthase (glutamine-hydrolysing): CFAL_11205.
  UDP-N-acetylmuramoyl-L-alanyl-D-glutamate => UDP-N-acetylmuramoyl-L-alanyl-gamma-D-glutamyl-meso-2,6-diaminopimelate. ATP + UDP-N-acetylmuramoyl-L-alanyl-D-glutamate + meso-2,6-Diaminoheptanedioate <=> ADP + Orthophosphate + UDP-N-acetylmuramoyl-L-alanyl-gamma-D-glutamyl-meso-2,6-diaminopimelate (R02788, EC 6.3.2.13). Catalysed by UDP-N-acetylmuramoyl-L-alanyl-D-glutamate--2,6-diaminopimelate ligase: CFAL_04375.
  UDP-N-acetylmuramoyl-L-alanyl-gamma-D-glutamyl-meso-2,6-diaminopimelate + D-Alanyl-D-alanine => UDP-N-acetylmuramoyl-L-alanyl-D-glutamyl-6-carboxy-L-lysyl-D-alanyl-D-alanine. ATP + UDP-N-acetylmuramoyl-L-alanyl-gamma-D-glutamyl-meso-2,6-diaminopimelate + D-Alanyl-D-alanine <=> ADP + Orthophosphate + UDP-N-acetylmuramoyl-L-alanyl-D-glutamyl-6-carboxy-L-lysyl-D-alanyl-D-alanine (R04617, EC 6.3.2.10). Catalysed by UDP-N-acetylmuramoyl-tripeptide--D-alanyl-D-alanine ligase: CFAL_04380.
  UDP-N-acetylmuramoyl-L-alanyl-D-glutamyl-6-carboxy-L-lysyl-D-alanyl-D-alanine + di-trans,poly-cis-Undecaprenyl phosphate => Undecaprenyl-diphospho-N-acetylmuramoyl-L-alanyl-D-glutamyl-meso-2,6-diaminopimeloyl-D-alanyl-D-alanine. UDP-N-acetylmuramoyl-L-alanyl-D-glutamyl-6-carboxy-L-lysyl-D-alanyl-D-alanine + di-trans,poly-cis-Undecaprenyl phosphate <=> UMP + Undecaprenyl-diphospho-N-acetylmuramoyl-L-alanyl-D-glutamyl-meso-2,6-diaminopimeloyl-D-alanyl-D-alanine (R05630, EC 2.7.8.13). Catalysed by phospho-N-acetylmuramoyl-pentapeptide-transferase: CFAL_04385.
  Undecaprenyl-diphospho-N-acetylmuramoyl-L-alanyl-D-glutamyl-meso-2,6-diaminopimeloyl-D-alanyl-D-alanine => Undecaprenyl-diphospho-N-acetylmuramoyl-(N-acetylglucosamine)-L-alanyl-D-glutamyl-meso-2,6-diaminopimeloyl-D-alanyl-D-alanine. Undecaprenyl-diphospho-N-acetylmuramoyl-L-alanyl-D-glutamyl-meso-2,6-diaminopimeloyl-D-alanyl-D-alanine + UDP-N-acetyl-alpha-D-glucosamine <=> Undecaprenyl-diphospho-N-acetylmuramoyl-(N-acetylglucosamine)-L-alanyl-D-glutamyl-meso-2,6-diaminopimeloyl-D-alanyl-D-alanine + UDP (R05032, EC 2.4.1.227). Catalysed by UDP-N-acetylglucosamine--N-acetylmuramyl-(pentapeptide) pyrophosphoryl-undecaprenol N-acetylglucosamine transferase: CFAL_04400.
  UDP-N-acetyl-3-(1-carboxyvinyl)-D-glucosamine => UDP-N-acetylmuramate. UDP-N-acetylmuramate + NADP+ <=> UDP-N-acetyl-3-(1-carboxyvinyl)-D-glucosamine + NADPH + H+ (R03192, EC 1.3.1.98). Catalysed by UDP-N-acetylmuramate dehydrogenase: CFAL_10695.
  D-Alanine <=> D-Alanyl-D-alanine. ATP + 2 D-Alanine <=> ADP + Orthophosphate + D-Alanyl-D-alanine (R01150, EC 6.3.2.4). Catalysed by D-alanine-D-alanine ligase: CFAL_06745.
  trans,trans-Farnesyl diphosphate => di-trans,poly-cis-Undecaprenyl diphosphate. trans,trans-Farnesyl diphosphate + 8 Isopentenyl diphosphate <=> di-trans,poly-cis-Undecaprenyl diphosphate + 8 Diphosphate (R06447, EC 2.5.1.31). Catalysed by undecaprenyl diphosphate synthase: CFAL_03540.
  di-trans,poly-cis-Undecaprenyl diphosphate => di-trans,poly-cis-Undecaprenyl phosphate. di-trans,poly-cis-Undecaprenyl diphosphate + H2O <=> di-trans,poly-cis-Undecaprenyl phosphate + Orthophosphate (R05627, EC 3.6.1.27). Catalysed by undecaprenyl-diphosphatase: CFAL_05380.

Other genes on the map
  CFAL_00215: cell division protein FtsW [K03588; EC 2.4.99.28]
  CFAL_04395: cell division protein FtsW [K03588; EC 2.4.99.28]
  CFAL_04370: cell division protein FtsI [K03587; EC 3.4.16.4]
  CFAL_00210: penicillin-binding protein [K05364]
  CFAL_01695: D-alanyl-D-alanine carboxypeptidase [K07259; EC 3.4.16.4, 3.4.21.-]

Compounds on the reference map, across all species
UDP-N-acetyl-alpha-D-glucosamine; D-Alanine; trans,trans-Farnesyl diphosphate; UDP-N-acetylmuramoyl-L-alanyl-D-glutamate; D-Alanyl-D-alanine; UDP-N-acetylmuramate; UDP-N-acetylmuramoyl-L-alanine; di-trans,poly-cis-Undecaprenyl diphosphate; UDP-N-acetyl-3-(1-carboxyvinyl)-D-glucosamine; UDPMurNAc(oyl-L-Ala-D-gamma-Glu-L-Lys-D-Ala-D-Ala); MurAc(oyl-L-Ala-D-gamma-Glu-L-Lys-D-Ala-D-Ala)-diphospho-undecaprenol; UDP-N-acetylmuramoyl-L-alanyl-gamma-D-glutamyl-meso-2,6-diaminopimelate; UDP-N-acetylmuramoyl-L-alanyl-D-glutamyl-6-carboxy-L-lysyl-D-alanyl-D-alanine; UDP-N-acetylmuramoyl-L-alanyl-gamma-D-glutamyl-L-lysine; Undecaprenyl-diphospho-N-acetylmuramoyl-(N-acetylglucosamine)-L-alanyl-gamma-D-glutamyl-L-lysyl-D-alanyl-D-alanine; Undecaprenyl-diphospho-N-acetylmuramoyl-(N-acetylglucosamine)-L-alanyl-D-isoglutaminyl-L-lysyl-D-alanyl-D-alanine; Undecaprenyl-diphospho-N-acetylmuramoyl-(N-acetylglucosamine)-L-alanyl-D-isoglutaminyl-L-lysyl-(glycyl)5-D-alanyl-D-alanine; Crosslinked peptidoglycan; Undecaprenyl-diphospho-N-acetylmuramoyl-L-alanyl-D-glutamyl-meso-2,6-diaminopimeloyl-D-alanyl-D-alanine; Undecaprenyl-diphospho-N-acetylmuramoyl-(N-acetylglucosamine)-L-alanyl-D-glutamyl-meso-2,6-diaminopimeloyl-D-alanyl-D-alanine; Undecaprenyl-diphospho-N-acetylmuramoyl-(N-acetylglucosamine)-L-alanyl-D-isoglutaminyl-L-lysyl-(glycyl)-D-alanyl-D-alanine; Undecaprenyl-diphospho-N-acetylmuramoyl-(N-acetylglucosamine)-L-alanyl-D-isoglutaminyl-L-lysyl-(glycyl)3-D-alanyl-D-alanine; Undecaprenyl-diphospho-N-acetylmuramoyl-(N-acetylglucosamine)-L-alanyl-gamma-D-glutamyl-L-lysyl-(L-alanyl-L-alanyl)-D-alanyl-D-alanine; Undecaprenyl-diphospho-N-acetylmuramoyl-(N-acetylglucosamine)-L-alanyl-gamma-D-glutamyl-L-lysyl-(L-alanyl)-D-alanyl-D-alanine; di-trans,poly-cis-Undecaprenyl phosphate; di-trans,poly-cis-Undecaprenol; UDP-N-acetyl-alpha-D-muramoyl-L-alanyl-L-glutamate

This pathway is Peptidoglycan biosynthesis - Corynebacterium falsenii.
KEGG pathway cfn00550
Class: Metabolism > Glycan biosynthesis and metabolism

Peptidoglycan is a macromolecule made of long aminosugar strands cross-linked by short peptides. It forms the cell wall in bacteria surrounding the cytoplasmic membrane. The glycan strands are typically comprised of repeating N-acetylglucosamine (GlcNAc) and N-acetylmuramic acid (MurNAc) disaccharides. Each MurNAc is linked to a peptide of three to five amino acid residues. Disaccharide subunits are first assembled on the cytoplasmic side of the bacterial membrane on a polyisoprenoid anchor (lipid I and II). Polymerization of disaccharide subunits by transglycosylases and cross-linking of glycan strands by transpeptidases occur on the other side of the membrane. Bacterial cell wall biosynthesis inhibitors form a major class of antibiotics.

Related pathways
  D-Amino acid metabolism; Amino sugar and nucleotide sugar metabolism; Terpenoid backbone biosynthesis
